Organism: Herbiconiux SALV-R1, genome GCF_013113715.1 (Actinomycetota); 10 of 16 orthologous groups of one pathway present.

- RsmA, 16S rRNA A1518 and A1519 N6-dimethyltransferase RsmA/KsgA/DIM1 (COG0030; EC 2.1.1.182): HL652_RS03725 (WP_171704048.1, 293 aa)
  adenosine(1518)/adenosine(1519) in 16S rRNA + 4 S-adenosyl-L-methionine = N(6)-dimethyladenosine(1518)/N(6)-dimethyladenosine(1519) in 16S rRNA + 4 S-adenosyl-L-homocysteine + 4 H(+)
- RsmB, 16S rRNA C967 or C1407 C5-methylase, RsmB/RsmF family (COG0144; EC 2.1.1.176): HL652_RS08100 (WP_171704864.1, 495 aa)
  cytidine(967) in 16S rRNA + S-adenosyl-L-methionine = 5-methylcytidine(967) in 16S rRNA + S-adenosyl-L-homocysteine + H(+)
- RsmC, 16S rRNA G1207 or 23S rRNA G1835 methylase RsmC/RlmG (COG2813; EC 2.1.1.172;EC 2.1.1.174): HL652_RS04940 (WP_171704262.1, 203 aa), HL652_RS18330 (WP_171706644.1, 383 aa)
  guanosine(1207) in 16S rRNA + S-adenosyl-L-methionine = N(2)-methylguanosine(1207) in 16S rRNA + S-adenosyl-L-homocysteine + H(+); guanosine(1835) in 23S rRNA + S-adenosyl-L-methionine = N(2)-methylguanosine(1835) in 23S rRNA + S-adenosyl-L-homocysteine + H(+)
- RsmD, 16S rRNA G966 N2-methylase RsmD (COG0742; EC 2.1.1.171): HL652_RS10895 (WP_171705338.1, 204 aa)
  guanosine(966) in 16S rRNA + S-adenosyl-L-methionine = N(2)-methylguanosine(966) in 16S rRNA + S-adenosyl-L-homocysteine + H(+)
- RsmE, 16S rRNA U1498 N3-methylase RsmE (COG1385; EC 2.1.1.193): HL652_RS04850 (WP_171704245.1, 265 aa)
  uridine(1498) in 16S rRNA + S-adenosyl-L-methionine = N(3)-methyluridine(1498) in 16S rRNA + S-adenosyl-L-homocysteine + H(+)
- RsmG, 16S rRNA G527 N7-methylase RsmG (COG0357; EC 2.1.1.170): HL652_RS18830 (WP_171706726.1, 214 aa)
  guanosine(527) in 16S rRNA + S-adenosyl-L-methionine = N(7)-methylguanosine(527) in 16S rRNA + S-adenosyl-L-homocysteine
- RmsH, 16S rRNA C1402 N4-methylase RsmH (COG0275; EC 2.1.1.199): HL652_RS06580 (WP_216604029.1, 342 aa)
  cytidine(1402) in 16S rRNA + S-adenosyl-L-methionine = N(4)-methylcytidine(1402) in 16S rRNA + S-adenosyl-L-homocysteine + H(+)
- RsmI, 16S rRNA C1402 (ribose-2'-O) methylase RsmI (COG0313; EC 2.1.1.198): HL652_RS03705 (WP_171704045.1, 273 aa)
  cytidine(1402) in 16S rRNA + S-adenosyl-L-methionine = 2'-O-methylcytidine(1402) in 16S rRNA + S-adenosyl-L-homocysteine + H(+)
- RimM, 16S rRNA maturation factor RimM (COG0806): HL652_RS03860 (WP_171704073.1, 222 aa)
- YbeY, 16S rRNA maturation RNase YbeY (COG0319): HL652_RS04865 (WP_171704247.1, 154 aa)
Not found in this genome: RsuA (COG1187), IMP4 (COG2136), Nop10 (COG2260), Tsr3 (COG2042), GAR1 (COG3277), RlmE (COG0293)

Pathway or system: 16S rRNA modification.
